EMBL GEMs Devosia psychrophila Cr7 05, a genome-scale metabolic model of Devosia psychrophila Cr7 05: subsystems with one or two reactions
The model file names no subsystems; reactions are grouped by the subsystem or pathway that their identifiers have in BiGG, VMH, KEGG or MetaCyc, so a group may be only a fragment of its pathway.

- Coenzyme A + 3-Oxoadipyl-CoA → Acetyl-CoA + Succinyl-CoA in the cytosol. 3-oxoadipyl-CoA thiolase (EC 2.3.1.174), encoded by WP_046169977.1.
Subsystem: Benzoate degradation

- H2O + Nicotinamide adenine dinucleotide + 2-Hydroxy-5-carboxymethylmuconate-Semialdehyde → 2 H+ + Nicotinamide adenine dinucleotide - reduced + 5-Carboxymethyl-2-hydroxymuconate in the cytosol. 4 carboxy 2 hydroxymuconate 6 semialdehyde dehydrogenase (EC 1.2.1.60), no gene assigned.
- 2-Hydroxyhepta-2-4-dienedioate ⇌ 2-Oxohept-3-ene-1,7-dioate in the cytosol. 2-hydroxyhepta-2,4-diene-1,7-dioate isomerase, encoded by WP_046171317.1 or WP_046171504.1.
Subsystem: Tyrosine metabolism

- N-Acetyl-D-glucosamine 6-phosphate ⇌ N-Acetyl-D-glucosamine 1-phosphate in the cytosol. Phosphoacetylglucosamine mutase (EC 5.4.2.3), encoded by WP_046170024.1.
Subsystem: Aminosugars metabolism

- H+ + Trans-Hex-2-enoyl-CoA + Nicotinamide adenine dinucleotide - reduced → Hexanoyl-CoA (n-C6:0CoA) + Nicotinamide adenine dinucleotide in the cytosol. Acyl-CoA dehydrogenase (hexanoyl-CoA) (EC 1.3.1.44), encoded by WP_046170368.1.
- ATP + Coenzyme A + Tetradecanoate (n-C14:0) → AMP + Diphosphate + Tetradecanoyl-CoA (n-C14:0CoA) in the cytosol. Fatty acid  CoA ligase  tetradecanoate, encoded by WP_046170339.1.
Subsystem: Fatty Acid Degradation

- Acyl carrier protein + H2O → Apoprotein + H+ + Pantetheine 4'-phosphate in the cytosol. [acyl-carrier-protein] phosphodiesterase (EC 3.1.4.14), encoded by WP_046172087.1.
Subsystem: Vitamins & Cofactor Biosynthesis

- AMP + Inorganic triphosphate ⇌ ADP + Diphosphate in the cytosol. Adenylate kinase (Inorganic triphosphate) (EC 2.7.4.3), encoded by WP_046172887.1.
- ATP + Ammonium + UTP → ADP + CTP + 2 H+ + Phosphate in the cytosol. CTP synthase  NH3 (EC 6.3.4.2), encoded by WP_046169095.1.
Subsystem: Nucleotide Metabolism

- DAMP + DATP ⇌ 2 DADP in the cytosol. Adenylate kinase (d form), encoded by WP_046172887.1.
- ATP + H+ + Sulfate → Adenosine 5'-phosphosulfate + Diphosphate in the cytosol. Sulfate adenylyltransferase (EC 2.7.7.4), encoded by WP_046172027.1 and WP_082102215.1.
Subsystem: Nucleotides

- 5-amino-1-(5-phospho-D-ribosyl)imidazole + H2O → 4-Amino-5-hydroxymethyl-2-methylpyrimidine + Glycolaldehyde + 0.5 O2 + Phosphate in the cytosol. 4 amino 5 hydroxymethyl 2 methylpyrimidine synthetase, encoded by WP_046169907.1.
Subsystem: Coenzymes and prosthetic groups

- 5-amino-1-(5-phospho-D-ribosyl)imidazole + ATP + CO2 + H2O → 5-amino-1-(5-phospho-D-ribosyl)imidazole-4-carboxylate + ADP + 2 H+ + Phosphate in the cytosol. Phosphoribosylaminoimidazole carboxylase  ATP dependent, encoded by WP_046173096.1 and WP_074797580.1.
Subsystem: Purine metabolism (De novo)

- Hydrogen peroxide + Methanol → Formaldehyde + 2 H2O in the cytosol. Peroxidase (multiple substrates) (EC 1.11.1.7), encoded by WP_046169244.1.
- Formaldehyde + H2O + Nicotinamide adenine dinucleotide → Formate + 2 H+ + Nicotinamide adenine dinucleotide - reduced in the cytosol. Aldehyde dehydrogenase  formaldehyde  NAD (EC 1.2.1.46), encoded by WP_046170975.1 or WP_046171267.1 or WP_046171720.1.
Subsystem: Redox Metabolism

- Adenosine 5'-phosphosulfate + Reduced thioredoxin → AMP + 2 H+ + Sulfite + Oxidized thioredoxin in the cytosol. Adenosine 5'-phosphosulfate reductase; (EC 1.8.4.10), encoded by WP_082102121.1.
- 2 Reduced glutathione + Thiosulfate ⇌ Oxidized glutathione + Hydrogen sulfide + Sulfite in the cytosol. Thiosulfate Reductase (EC 2.8.1.3), no gene assigned.
Subsystem: Sulfur metabolism

- ATP [cytosol] + H2O [cytosol] + L-Arginine [extracellular space] → ADP [cytosol] + L-Arginine [cytosol] + H+ [cytosol] + Phosphate [cytosol]. L-arginine transport via ABC system (EC 3.6.3.21), encoded by WP_046171865.1 and WP_046171866.1 and WP_046171867.1 and WP_046171868.1.
- ATP [cytosol] + H2O [cytosol] + L-Lysine [extracellular space] → ADP [cytosol] + H+ [cytosol] + L-Lysine [cytosol] + Phosphate [cytosol]. L-lysine transport via ABC system (EC 3.6.3.21), encoded by WP_046171865.1 and WP_046171866.1 and WP_046171867.1 and WP_046171868.1.
Subsystem: ATP-driven transport

- L-Arginine + H2O → Ornithine + Urea in the cytosol. Arginase (EC 3.5.3.1), encoded by WP_046169770.1.
Subsystem: Urea cycle/amino group metabolism

- Betaine aldehyde + H2O + Nicotinamide adenine dinucleotide → Glycine betaine + 2 H+ + Nicotinamide adenine dinucleotide - reduced in the cytosol. Betaine-aldehyde dehydrogenase (EC 1.2.1.8), encoded by WP_046170050.1 or WP_046171637.1.
- L-Serine → H+ + Pyruvate + Ammonia in the cytosol. SER AL (EC 4.3.1.19), encoded by WP_046173052.1.
Subsystem: Glycine, serine and threonine metabolism

- Betaine aldehyde + H2O + Nicotinamide adenine dinucleotide phosphate → Glycine betaine + 2 H+ + Nicotinamide adenine dinucleotide phosphate - reduced in the cytosol. Betaine-aldehyde dehydrogenase (EC 1.2.1.8), encoded by WP_046170050.1 or WP_046171637.1.
- H2O + Choline sulfate → Choline + H+ + Sulfate in the cytosol. CHOLINE-SULFATASE-RXN (EC 3.1.6.6), encoded by WP_074797254.1.
Subsystem: Alternate Carbon and Nitrogen source, Amines and Polyamines Metabolism

- Nicotinamide adenine dinucleotide + R R 2 3 Butanediol ⇌ H+ + Nicotinamide adenine dinucleotide - reduced + R Acetoin in the cytosol. R R  butanediol dehydrogenase (EC 1.1.1.4), encoded by WP_046169767.1.
- CO2 + H2O ⇌ H+ + Bicarbonate in the cytosol. HCO3 equilibration reaction (EC 4.2.1.1), encoded by WP_046170616.1 (can also be spontaneous).
Subsystem: Butanoate metabolism

- Phosphate + Cellobiose ⇌ D-Glucose 1-phosphate + D-Glucose in the cytosol. Cellobiose phosphorylase (EC 2.4.1.20), encoded by WP_046172038.1.
Subsystem: Cellulose Metabolism

- 2 H+ [cytosol] + 0.5 O2 [cytosol] + Menaquinol 7 [cytosol] → H2O [cytosol] + 2 H+ [extracellular space] + Menaquinone 7 [cytosol]. Menaquinol oxidase  71 protons, no gene assigned.
- H+ + Nicotinamide adenine dinucleotide - reduced + Menaquinone 7 → Nicotinamide adenine dinucleotide + Menaquinol 7 in the cytosol. NADH dehydrogenase  Menaquinone 7  no proton, encoded by WP_082102044.1.
Subsystem: Membrane bioenergetics

- Dihydroneopterin → Glycolaldehyde + 2 Amino 4 hydroxy 6 hydroxymethyl 7 8 dihydropteridine in the cytosol. Dihydroneopterin aldolase, encoded by WP_046172897.1 or WP_046172898.1.
- 4-Aminobenzoate + 2 Amino 4 hydroxy 6 hydroxymethyl 7 8 dihydropteridine → Dihydropteroate + H2O in the cytosol. Dihydropteroate synthase, encoded by WP_052953021.1.
Subsystem: Folate biosynthesis

- GTP + 3 H2O → Formate + 2 H+ + Diphosphate + 2 5 Diamino 6 hydroxy 4 5 phosphoribosylamino pyrimidine in the cytosol. GTP cyclohydrolase II, encoded by WP_046169904.1.
- H+ + H2O + 2 5 Diamino 6 hydroxy 4 5 phosphoribosylamino pyrimidine → 5-Amino-6-(5'-phosphoribosylamino)uracil + Ammonium in the cytosol. Diaminohydroxyphosphoribosylaminopyrimidine deaminase, encoded by WP_046169906.1 or WP_052952901.1.
Subsystem: Riboflavin metabolism

- H2O + 2-Methylprop-2-enoyl-CoA → (S)-3-Hydroxyisobutyryl-CoA in the cytosol. 3-hydroxyacyl-CoA dehydratase (3-hydroxyisobutyryl-CoA) (mitochondria) (EC 4.2.1.17), no gene assigned.
Subsystem: Valine, leucine and isoleucine degradation

- Formate + Nicotinamide adenine dinucleotide → CO2 + Nicotinamide adenine dinucleotide - reduced in the cytosol. Formate dehydrogenase (EC 1.2.1.2), encoded by (WP_046169305.1 and WP_046171730.1) or (WP_046171730.1 and WP_046171731.1).
Subsystem: Methane metabolism

- H+ + Nicotinamide adenine dinucleotide phosphate + 2 Reduced ferredoxin ⇌ Nicotinamide adenine dinucleotide phosphate - reduced + 2 Oxidized ferredoxin in the cytosol. Ferredoxin---NADP+ reductase (EC 1.18.1.2), no gene assigned.
Subsystem: Photosynthesis

- 5 L Glutamyl L alanine → L-Alanine + 5-Oxoproline in the cytosol. GGLUCT2, no gene assigned.
Subsystem: Membrane Metabolism

- H2O + Tryptophanyl-beta-D-glucuronide → D-Glucuronate + H+ + L-Tryptophan in the cytosol. Beta-glucuronidase (tryptophanyl), no gene assigned.
- L-Tryptophan + UDP-D-glucuronate ⇌ UDP + Tryptophanyl-beta-D-glucuronide in the cytosol. Glucuronosyltransferase (tryptophanyl), no gene assigned.
Subsystem: Galactose metabolism

- 3 H2O + Beta-1,3/1,4-glucan (Barley, n=4, Glc beta1->3,4 Glc) → 4 D-Glucose in the cytosol. Glucan hydrolysis by beta-1,4- and beta-1,3 glucosidase, no gene assigned.
- 5 H2O + Beta-1,3/1,4-glucan (Barley, n=6, Glc beta1->3,4 Glc) → 6 D-Glucose in the cytosol. Glucan hydrolysis by beta-1,4- and beta-1,3 glucosidase, no gene assigned.
Subsystem: Glucan Metabolism

- Glycine + H2O + O2 → Glyoxylate + Hydrogen peroxide + Ammonium in the cytosol. Glycine oxidase (EC 1.4.3.19, 1.4.3.3), encoded by WP_046169920.1.
- Glyoxylate + H2O + Nicotinamide adenine dinucleotide → 2 H+ + Nicotinamide adenine dinucleotide - reduced + Oxalate in the cytosol. Glyoxylate oxidase, encoded by WP_046170975.1.
Subsystem: Glyoxylate and dicarboxylate metabolism

- Glyoxylate + H+ + Nicotinamide adenine dinucleotide - reduced → Glycolate + Nicotinamide adenine dinucleotide in the cytosol. Glycolate dehydrogenase (NAD) (EC 1.1.1.79), encoded by WP_046170713.1 or WP_052952579.1 or WP_052952727.1.
- Glyoxylate + H+ + Nicotinamide adenine dinucleotide phosphate - reduced → Glycolate + Nicotinamide adenine dinucleotide phosphate in the cytosol. Glycolate dehydrogenase (NADP) (EC 1.1.1.79), encoded by WP_046170713.1 or WP_052952727.1.
Subsystem: Glyoxylate Metabolism

- (R)-S-Lactoylglutathione ⇌ Reduced glutathione + Methylglyoxal in the cytosol. Glyoxalase I; Ni-dependent (EC 4.4.1.5), encoded by WP_046170979.1.
Subsystem: Calvin cycle/Pentose phosphate pathway

- Guanosine + H2O → Guanine + D-Ribose in the cytosol. Gnnuc (EC 3.2.2.8), encoded by WP_046169001.1.
Subsystem: Purine metabolism

- 2 Reduced glutathione + Hydrogen peroxide → Oxidized glutathione + 2 H2O in the cytosol. Glutathione peridoxase (EC 1.11.1.9), encoded by WP_046172538.1.
- ATP + 2 H2O + 5-Oxoproline → ADP + L-Glutamate + H+ + Phosphate in the cytosol. 5-Oxoproline amidohydrolase (ATP-hydrolysing) (ir) (EC 3.5.2.9), encoded by WP_046170525.1 or WP_046170526.1.
Subsystem: Glutathione metabolism

- Potassium [cytosol] + H+ [extracellular space] → H+ [cytosol] + Potassium [extracellular space]. Potassium transport out via proton antiport, encoded by WP_046169850.1 or WP_046170256.1 or WP_046170257.1 or WP_046170258.1 or WP_046170261.1 or WP_082101989.1.
Subsystem: Channel-type facilitator

- H2O + Maltose → 2 D-Glucose in the cytosol. Alpha glucosidase (EC 3.2.1.20), encoded by WP_046170711.1 or WP_074797307.1.
Subsystem: Starch and sucrose metabolism

- D-Glucose 6-phosphate → 1D-myo-Inositol 1-phosphate in the cytosol. Myo Inositol 1 phosphate synthase (EC 5.5.1.4), no gene assigned.
Subsystem: Inositol phosphate metabolism

- Coenzyme A + Nicotinamide adenine dinucleotide + Propanal ⇌ H+ + Nicotinamide adenine dinucleotide - reduced + Propanoyl-CoA in the cytosol. Methylmalonate-semialdehyde dehydrogenase (propanol) (EC 1.2.1.87), no gene assigned.
Subsystem: 1 2 Propanediol Catabolism

- Coenzyme A + Nicotinamide adenine dinucleotide + (S)-Methylmalonate semialdehyde → CO2 + Nicotinamide adenine dinucleotide - reduced + Propanoyl-CoA in the cytosol. (S)-Methylmalonate semialdehyde:NAD+ oxidoreductase (CoA-propanoylating) (EC 1.2.1.27), encoded by WP_046171031.1.
- ATP + Bicarbonate + Propanoyl-CoA → ADP + H+ + (S)-Methylmalonyl-CoA + Phosphate in the cytosol. Propionyl-CoA carboxylase (EC 6.4.1.3), encoded by WP_046170797.1.
Subsystem: Propanoate metabolism

- Maltoheptaose → Maltooligosyltrehalose in the cytosol. MOTS, encoded by WP_046170798.1.
- H2O + Maltooligosyltrehalose → Maltopentaose + Trehalose in the cytosol. MOTH, no gene assigned.
Subsystem: Sugar Metabolism

- H+ + Nicotinate + 5-Phospho-alpha-D-ribose 1-diphosphate → Nicotinate D-ribonucleotide + Diphosphate in the cytosol. NAPRTase (EC 2.4.2.11), encoded by WP_046172555.1.
Subsystem: Nicotinate and nicotinamide metabolism

- H+ + Ammonia ⇌ Ammonium in the cytosol. Ammomnium proton dissociation, spontaneous (no gene).
Subsystem: Other

- ATP + H2O → ADP + H+ + Phosphate in the cytosol. Nucleoside-triphosphatase (ATP) (EC 3.6.4.9), encoded by WP_046172374.1 or WP_046173069.1 or WP_046173132.1.
- ATP + H2O → ADP + H+ + Phosphate in the cytosol. ATP maintenance requirement (EC 3.6.1.15, 3.6.1.3, 3.6.1.5), spontaneous (no gene).
Subsystem: Biomass and maintenance functions

- ATP [cytosol] + H2O [cytosol] + Ornithine [extracellular space] → ADP [cytosol] + H+ [cytosol] + Ornithine [cytosol] + Phosphate [cytosol]. Ornithine transport via ABC system (EC 3.6.3.21), encoded by WP_046171865.1 and WP_046171866.1 and WP_046171867.1 and WP_046171868.1.
Subsystem: ORN transport

- H+ + Pyruvate + Lipoamide → CO2 + S-Acetyldihydrolipoamide in the cytosol. Pyruvate dehydrogenase (lipoamide) (EC 1.2.4.1), encoded by WP_046169066.1.
- Coenzyme A + S-Acetyldihydrolipoamide ⇌ Acetyl-CoA + Dihydrolipoamide in the cytosol. Pyruvate dehydrogenase (dihydrolipoamide) reversible (EC 2.3.1.12), no gene assigned.
Subsystem: Gluconeogenesis

- H2O + Phosphatidylethanolamine (dihexadecanoyl, n-C16:0) → 2-Acyl-sn-glycero-3-phosphoethanolamine (n-C16:0) + H+ + Hexadecanoate (n-C16:0) in the cytosol. PLIPA1E160 (EC 3.1.1.32), no gene assigned.
- H2O + Phosphatidylethanolamine (dioctadecanoyl, n-C18:0) → 2-Acyl-sn-glycero-3-phosphoethanolamine (n-C18:0) + H+ + Octadecanoate (n-C18:0) in the cytosol. PLIPA1E180 (EC 3.1.1.32), no gene assigned.
Subsystem: Fatty Acid Metabolism

- ATP + Diphosphate → ADP + Inorganic triphosphate in the cytosol. Polyphosphate kinase, encoded by WP_046169053.1 or WP_046169234.1.
- ATP + Phosphate → ADP + Diphosphate in the cytosol. Polyphosphate kinase, encoded by WP_046169234.1.
Subsystem: Respiration

- H2O + Raffinose → D-Fructose + Melibiose in the cytosol. Raffinose hydrolyzing enzyme (EC 3.2.1.26), no gene assigned.
Subsystem: Raffinose Metabolism

- Nicotinamide adenine dinucleotide + D-Sorbitol → D-Fructose + H+ + Nicotinamide adenine dinucleotide - reduced in the cytosol. D sorbitol dehydrogenase  D fructose producing (EC 1.1.1.15), encoded by WP_046171939.1.
Subsystem: Fructose and mannose metabolism

- H+ [extracellular space] + D-Sorbitol [extracellular space] → H+ [cytosol] + D-Sorbitol [cytosol]. D sorbitol transport in via proton symport, no gene assigned.
Subsystem: Secondary transporters

- Pyruvate + L-Serine ⇌ L-Alanine + Hydroxypyruvate in the cytosol. Serine-pyruvate aminotransferase (EC 2.6.1.51), encoded by WP_046170473.1.
Subsystem: Alanine, aspartate and glutamate metabolism

- H+ + Nicotinamide adenine dinucleotide phosphate - reduced + Succinyl-CoA ⇌ Coenzyme A + Nicotinamide adenine dinucleotide phosphate + Succinic semialdehyde in the cytosol. Succinyl-coA reductase (NADPH) (EC 1.2.1.76), encoded by WP_046172674.1.
Subsystem: Oxidoreduction of electron transfer metabolites

- ATP [cytosol] + H2O [cytosol] + Succinate [extracellular space] → ADP [cytosol] + H+ [cytosol] + Phosphate [cytosol] + Succinate [cytosol]. Succinate transport via ABC system, encoded by WP_046171853.1.
Subsystem: SUCC transport

- ATP [cytosol] + H2O [cytosol] + Sucrose [extracellular space] → ADP [cytosol] + H+ [cytosol] + Phosphate [cytosol] + Sucrose [cytosol]. Sucrose transport in via ABC transport, no gene assigned.
Subsystem: SUC transport

- Hydrogen peroxide + Reduced thioredoxin → 2 H2O + Oxidized thioredoxin in the cytosol. Hydrogen peroxide reductase (thioredoxin) (EC 1.11.1.16), encoded by WP_046172538.1 or (WP_046172543.1 and WP_046172993.1).
Subsystem: Cofactor and Prosthetic Group Metabolism

- 2-Oxoglutarate + L-Tryptophan ⇌ L-Glutamate + Indolepyruvate in the cytosol. Tryptophan transaminase (EC 2.6.1.27), encoded by WP_046170517.1 or WP_046171463.1 or WP_082102293.1.
Subsystem: Tryptophan metabolism

- 2 H+ + H2O + Urea → CO2 + 2 Ammonium in the cytosol. Urease (EC 3.5.1.5), encoded by WP_046168986.1 and WP_046168987.1 and WP_046168989.1.
Subsystem: UREA CYCLE

- ATP [cytosol] + H2O [cytosol] + Urea [periplasm] → ADP [cytosol] + H+ [cytosol] + Phosphate [cytosol] + Urea [cytosol]. Urea transport via ABC system (periplasm), encoded by WP_046168982.1 and WP_046168983.1 and WP_046168984.1 and WP_046171368.1 and WP_082101915.1.
Subsystem: Transport, ABC system